Isopentenyl diphosphate biosynthesis via DXP pathway in Tepiditoga spiralis

Class: Isoprenoid biosynthesis. Proteins placed by automatic annotation (unreviewed entries).

Sub-pathway: isopentenyl diphosphate from 1-deoxy-D-xylulose 5-phosphate
Step 1 of 6: 1-deoxy-D-xylulose-5-phosphate reductoisomerase (EC 1.1.1.267). Genes: dxr (OSSY52_15270, A0A7G1G7N6)
  2-C-methyl-D-erythritol 4-phosphate + NADP(+) = 1-deoxy-D-xylulose 5-phosphate + NADPH + H(+) [RHEA:13717]
Step 2 of 6: 2-C-methyl-D-erythritol 4-phosphate cytidylyltransferase (EC 2.7.7.60). Genes: ispD (OSSY52_13350, A0A7G1G7M7)
  2-C-methyl-D-erythritol 4-phosphate + CTP + H(+) = 4-CDP-2-C-methyl-D-erythritol + diphosphate [RHEA:13429]
Step 3 of 6: 4-(cytidine 5'-diphospho)-2-C-methyl-D-erythritol kinase (EC 2.7.1.148). Genes: ispE (OSSY52_11650, A0A7G1G775)
  4-CDP-2-C-methyl-D-erythritol + ATP = 4-CDP-2-C-methyl-D-erythritol 2-phosphate + ADP + H(+) [RHEA:18437]
Step 4 of 6: 2-C-methyl-D-erythritol 2,4-cyclodiphosphate synthase (EC 4.6.1.12). Genes: ispF (OSSY52_08030, A0A7G1G993)
  4-CDP-2-C-methyl-D-erythritol 2-phosphate = 2-C-methyl-D-erythritol 2,4-cyclic diphosphate + CMP [RHEA:23864]
Step 5 of 6: (E)-4-hydroxy-3-methylbut-2-enyl-diphosphate synthase (flavodoxin) (EC 1.17.7.3). Genes: ispG (OSSY52_15290, A0A7G1G4F3)
  (2E)-4-hydroxy-3-methylbut-2-enyl diphosphate + oxidized [flavodoxin] + H2O + 2 H(+) = 2-C-methyl-D-erythritol 2,4-cyclic diphosphate + reduced [flavodoxin] [RHEA:43604]
